# Polyamine metabolism > polyamine degradation

Organism: Tarenaya hassleriana
Source: MapMan bin assignment (PLAZA 5.0)

Polyamine metabolism > polyamine degradation > copper-containing amine oxidase (CuAO) (5):
THA.LOC104803024, THA.LOC104808537, THA.LOC104813836, THA.LOC104814034, THA.LOC104818423

Polyamine metabolism > polyamine degradation > FAD-dependent polyamine oxidase activities (10):
THA.LOC104814620, THA.LOC104805661, THA.LOC104807074, THA.LOC104803973, THA.LOC104826685, THA.LOC104821208, THA.LOC104819089, THA.LOC104820132, THA.LOC104803407, THA.LOC104822137

Identifier: 8.5
Parent bin: Polyamine metabolism
Child terms with annotated genes: Polyamine metabolism > polyamine degradation > copper-containing amine oxidase (CuAO) (5); Polyamine metabolism > polyamine degradation > FAD-dependent polyamine oxidase activities (10)
